Response to Drought

Organism: Amborella trichopoda
Source: Plant Reactome R-ATR-9623744

Inferred computationally, by protein orthology, from the curated rice pathway; names of forms and residue numbers follow that pathway's proteins.

Parent pathway: Responses to stimuli: abiotic stimuli and stresses
Child pathways:
- HSFA7/ HSFA6B-regulatory network-induced by drought and ABA.
- Abscisic acid (ABA) mediated signaling

Members (sub-pathways included) (6): CPK6, LOC18433036, LOC18435236, LOC18436263, LOC18442679, OZS1